UDP-alpha-D-glucuronate biosynthesis in Sula dactylatra

Class: Nucleotide-sugar biosynthesis. Proteins placed by automatic annotation (unreviewed entries).

Sub-pathway: UDP-alpha-D-glucuronate from UDP-alpha-D-glucose
Step 1 of 1: UDP-glucose 6-dehydrogenase (EC 1.1.1.22). Genes: Ugdh (SULDAC_R10371, A0A851A8S7)
  UDP-alpha-D-glucose + 2 NAD(+) + H2O = UDP-alpha-D-glucuronate + 2 NADH + 3 H(+) [RHEA:23596]
